L-histidine biosynthesis in Stackebrandtia albiflava

Class: Amino-acid biosynthesis. Proteins placed by automatic annotation (unreviewed entries).

Sub-pathway: L-histidine from 5-phospho-alpha-D-ribose 1-diphosphate
Step 1 of 9: ATP phosphoribosyltransferase (EC 2.4.2.17). Genes: hisG (LX16_1962, A0A562VEE2)
  1-(5-phospho-beta-D-ribosyl)-ATP + diphosphate = 5-phospho-alpha-D-ribose 1-diphosphate + ATP [RHEA:18473]
Step 2 of 9: phosphoribosyl-ATP diphosphatase (EC 3.6.1.31). Genes: hisE (LX16_1963, A0A562VEB9)
  1-(5-phospho-beta-D-ribosyl)-ATP + H2O = 1-(5-phospho-beta-D-ribosyl)-5'-AMP + diphosphate + H(+) [RHEA:22828]
Step 3 of 9: phosphoribosyl-AMP cyclohydrolase (EC 3.5.4.19); phosphoribosyl-ATP diphosphatase (EC 3.6.1.31). Genes: hisI (LX16_1939, A0A562VEA8)
  1-(5-phospho-beta-D-ribosyl)-5'-AMP + H2O = 1-(5-phospho-beta-D-ribosyl)-5-[(5-phospho-beta-D-ribosylamino)methylideneamino]imidazole-4-carboxamide [RHEA:20049]
  1-(5-phospho-beta-D-ribosyl)-ATP + H2O = 1-(5-phospho-beta-D-ribosyl)-5'-AMP + diphosphate + H(+) [RHEA:22828]
Step 4 of 9: 1-(5-phosphoribosyl)-5-[(5-phosphoribosylamino)methylideneamino]imidazole-4-carboxamide isomerase (EC 5.3.1.16). Genes: hisA (LX16_1000, A0A562VBQ9)
  1-(5-phospho-beta-D-ribosyl)-5-[(5-phospho-beta-D-ribosylamino)methylideneamino]imidazole-4-carboxamide = 5-[(5-phospho-1-deoxy-D-ribulos-1-ylimino)methylamino]-1-(5-phospho-beta-D-ribosyl)imidazole-4-carboxamide [RHEA:15469]
Step 5 of 9: imidazole glycerol-phosphate synthase (EC 4.3.2.10). Genes: hisF (LX16_1003, A0A562VBP6)
  5-[(5-phospho-1-deoxy-D-ribulos-1-ylimino)methylamino]-1-(5-phospho-beta-D-ribosyl)imidazole-4-carboxamide + L-glutamine = D-erythro-1-(imidazol-4-yl)glycerol 3-phosphate + 5-amino-1-(5-phospho-beta-D-ribosyl)imidazole-4-carboxamide + L-glutamate + H(+) [RHEA:24793]
Step 5 of 9: imidazole glycerol-phosphate synthase (EC 4.3.2.10); glutaminase (EC 3.5.1.2). Genes: hisH (LX16_0999, A0A562VBP5)
  5-[(5-phospho-1-deoxy-D-ribulos-1-ylimino)methylamino]-1-(5-phospho-beta-D-ribosyl)imidazole-4-carboxamide + L-glutamine = D-erythro-1-(imidazol-4-yl)glycerol 3-phosphate + 5-amino-1-(5-phospho-beta-D-ribosyl)imidazole-4-carboxamide + L-glutamate + H(+) [RHEA:24793]
  L-glutamine + H2O = L-glutamate + NH4(+) [RHEA:15889]
Step 6 of 9: imidazoleglycerol-phosphate dehydratase (EC 4.2.1.19). Genes: hisB (LX16_0997, A0A562VBU6)
  D-erythro-1-(imidazol-4-yl)glycerol 3-phosphate = 3-(imidazol-4-yl)-2-oxopropyl phosphate + H2O [RHEA:11040]
Step 7 of 9: histidinol-phosphate transaminase (EC 2.6.1.9). Genes: hisC (LX16_0996, A0A562VBN9)
  L-histidinol phosphate + 2-oxoglutarate = 3-(imidazol-4-yl)-2-oxopropyl phosphate + L-glutamate [RHEA:23744]
Step 8 of 9: histidinol-phosphatase (EC 3.1.3.15); inositol-phosphate phosphatase (EC 3.1.3.25). Genes: LX16_3783 (A0A562V578)
  L-histidinol phosphate + H2O = L-histidinol + phosphate [RHEA:14465]
  a myo-inositol phosphate + H2O = myo-inositol + phosphate [RHEA:24056]
Step 9 of 9: histidinol dehydrogenase (EC 1.1.1.23). Genes: hisD (LX16_0995, A0A562VBN3)
  L-histidinol + 2 NAD(+) + H2O = L-histidine + 2 NADH + 3 H(+) [RHEA:20641]
